Reactions with no subsystem in Legionella norrlandica LEGN
Subsystem of EMBL GEMs Legionella norrlandica LEGN, a genome-scale metabolic model of Legionella norrlandica LEGN. It holds 18 reactions and 8 genes.

1. L-alanine dehydrogenase, EC 1.4.1.1
   H+ + Nicotinamide adenine dinucleotide - reduced + Ammonium + Pyruvate => L-Alanine + H2O + Nicotinamide adenine dinucleotide  (cytosol)
   Genes: WP_035887101.1

2. Biomass reaction
   0.000215957 10-Formyltetrahydrofolate + 0.497466 L-Alanine + 0.000215957 S-Adenosyl-L-methionine + 0.286451 L-Arginine + 0.233442 L-Asparagine + 0.233442 L-Aspartate + 52.4155 ATP + 0.00504062 Calcium + 0.00504062 Chloride + 0.000557809 Coenzyme A + 9.68419e-05 Co2+ + 0.129292 CTP + 0.000686609 Cu2+ + 0.0886878 L-Cysteine + 0.0253397 DATP + 0.0261638 DCTP + 0.0261638 DGTP + 0.0253397 DTTP + 0.000215957 Flavin adenine dinucleotide oxidized + 0.00650293 Fe2+ + 0.00756142 Fe3+ + 0.254849 L-Glutamine + 0.254849 L-Glutamate + 0.59329 Glycine + 0.208303 GTP + 47.0666 H2O + 0.0917461 L-Histidine + 0.281354 L-Isoleucine + 0.189029 Potassium + 0.436303 L-Leucine + 0.332324 L-Lysine + 0.148832 L-Methionine + 0.00840103 Magnesium + 0.000215957 5,10-Methylenetetrahydrofolate + 0.000669178 Mn2+ + 9.68419e-05 Menaquinol 8 + 0.00177318 Nicotinamide adenine dinucleotide + 0.000432883 Nicotinamide adenine dinucleotide phosphate + 0.179414 L-Phenylalanine + 0.214074 L-Proline + 0.000215957 Pyridoxal 5'-phosphate + 0.000215957 Riboflavin + 0.208977 L-Serine + 0.004201 Sulfate + 0.000215957 5,6,7,8-Tetrahydrofolate + 0.000215957 Thiamine diphosphate + 0.245675 L-Threonine + 0.0550478 L-Tryptophan + 0.133541 L-Tyrosine + 0.0968419 Undecaprenyl-diphospho-N-acetylmuramoyl-(N-acetylglucosamine)-L-ala-D-glu-meso-2,6-diaminopimeloyl-D-ala-D-ala + 0.139553 UTP + 0.409798 L-Valine + 0.000330231 Zinc => 52.2462 ADP + 52.2462 H+ + 52.242 Phosphate + 0.749462 Diphosphate  (cytosol)

3. Alcohol dehydrogenase (propanol), EC 1.1.1.202
   Nicotinamide adenine dinucleotide + 1-Propanol <=> H+ + Nicotinamide adenine dinucleotide - reduced + Propanal  (cytosol)
   Genes: WP_035890876.1

4. 3 hydroxyacyl CoA dehydratase  3 hydroxydodecanoyl CoA
   (S)-3-Hydroxydodecanoyl-CoA <=> H2O + Trans Dodec 2 enoyl CoA  (cytosol)

5. Glutaredoxin reductase, EC 1.8.4.2
   Glutaredoxin (oxidized) + 2 Reduced glutathione => Glutaredoxin (reduced) + Oxidized glutathione  (cytosol)
   Genes: WP_035887911.1

6. SCYSSL
   2 Reduced glutathione + S-Sulfo-L-cysteine <=> L-Cysteine + Oxidized glutathione + H+ + Sulfite  (cytosol)

7. Sulfite reductase (ferredoxin dependent)
   8 H+ + Sulfite + 3 Ferredoxin (reduced form 4:2) => 3 H2O + Hydrogen sulfide + 3 Ferredoxin (oxidized form 4:2)  (cytosol)

8. 3 hydroxyacyl CoA dehydrogenase  acetoacetyl CoA
   Acetoacetyl-CoA + H+ + Nicotinamide adenine dinucleotide - reduced <=> Nicotinamide adenine dinucleotide + S 3 Hydroxybutyryl CoA  (cytosol)
   Genes: WP_035888755.1 or WP_035891086.1

9. 3 hydroxyacyl CoA dehydratase  3 hydroxybutanoyl CoA
   S 3 Hydroxybutyryl CoA <=> Crotonoyl-CoA + H2O  (cytosol)

10. 3-ketoacyl-CoA thiolase, EC 2.3.1.9
   3-Oxohexanoyl-CoA + Coenzyme A => Acetyl-CoA + Butanoyl-CoA  (cytosol)
   Genes: WP_035891570.1

11. Hydroxymethylglutaryl CoA synthase (ir), EC 2.3.3.10
   Acetoacetyl-CoA + Acetyl-CoA + H2O => Coenzyme A + H+ + Hydroxymethylglutaryl CoA  (cytosol)

12. Hydroxymethylglutaryl CoA reductase (ir), EC 1.1.1.34
   2 H+ + 2 Nicotinamide adenine dinucleotide phosphate - reduced + Hydroxymethylglutaryl CoA => Coenzyme A + 2 Nicotinamide adenine dinucleotide phosphate + R Mevalonate  (cytosol)
   Genes: WP_035890810.1

13. 3-ketoacyl-CoA thiolase, EC 2.3.1.9
   3-Oxooctanoyl-CoA + Coenzyme A => Acetyl-CoA + Hexanoyl-CoA (n-C6:0CoA)  (cytosol)
   Genes: WP_035891570.1

14. 3-ketoacyl-CoA thiolase, EC 2.3.1.9
   3-Oxodecanoyl-CoA + Coenzyme A => Acetyl-CoA + Octanoyl-CoA (n-C8:0CoA)  (cytosol)
   Genes: WP_035891570.1

15. 3-ketoacyl-CoA thiolase, EC 2.3.1.9
   3-Oxododecanoyl-CoA + Coenzyme A => Acetyl-CoA + Decanoyl-CoA (n-C10:0CoA)  (cytosol)
   Genes: WP_035891570.1

16. 3-ketoacyl-CoA thiolase, EC 2.3.1.9
   3-Oxotetradecanoyl-CoA + Coenzyme A => Acetyl-CoA + Dodecanoyl-CoA (n-C12:0CoA)  (cytosol)
   Genes: WP_035891570.1

17. 3-ketoacyl-CoA thiolase, EC 2.3.1.9
   3-Oxohexadecanoyl-CoA + Coenzyme A => Acetyl-CoA + Tetradecanoyl-CoA (n-C14:0CoA)  (cytosol)
   Genes: WP_035891570.1

18. Nicotinate phosphoribosyltransferase
   Nicotinate D-ribonucleotide + Diphosphate <=> H+ + Nicotinate + 5-Phospho-alpha-D-ribose 1-diphosphate  (cytosol)
   Genes: WP_035890281.1